Riboflavin biosynthesis in Companilactobacillus suantsaicola

Class: Cofactor biosynthesis. Proteins placed by automatic annotation (unreviewed entries).

Sub-pathway: 2-hydroxy-3-oxobutyl phosphate from D-ribulose 5-phosphate
Step 1 of 1: 3,4-dihydroxy-2-butanone-4-phosphate synthase (EC 4.1.99.12); GTP cyclohydrolase II (EC 3.5.4.25). Genes: ribB (EGT49_00595, A0A4Z0JQU7)
  D-ribulose 5-phosphate = (2S)-2-hydroxy-3-oxobutyl phosphate + formate + H(+) [RHEA:18457]
  GTP + 4 H2O = 2,5-diamino-6-hydroxy-4-(5-phosphoribosylamino)-pyrimidine + formate + 2 phosphate + 3 H(+) [RHEA:23704]

Sub-pathway: 5-amino-6-(D-ribitylamino)uracil from GTP
Step 2 of 4: diaminohydroxyphosphoribosylaminopyrimidine deaminase (EC 3.5.4.26); 5-amino-6-(5-phosphoribosylamino)uracil reductase (EC 1.1.1.193). Genes: ribD (EGT49_00585, A0A4Z0JTH7)
  2,5-diamino-6-hydroxy-4-(5-phosphoribosylamino)-pyrimidine + H2O + H(+) = 5-amino-6-(5-phospho-D-ribosylamino)uracil + NH4(+) [RHEA:21868]
  5-amino-6-(5-phospho-D-ribitylamino)uracil + NADP(+) = 5-amino-6-(5-phospho-D-ribosylamino)uracil + NADPH + H(+) [RHEA:17845]

Sub-pathway: riboflavin from 2-hydroxy-3-oxobutyl phosphate and 5-amino-6-(D-ribitylamino)uracil
Step 1 of 2: 6,7-dimethyl-8-ribityllumazine synthase (EC 2.5.1.78). Genes: ribH (EGT49_00600, A0A4Z0JQQ4)
  (2S)-2-hydroxy-3-oxobutyl phosphate + 5-amino-6-(D-ribitylamino)uracil = 6,7-dimethyl-8-(1-D-ribityl)lumazine + phosphate + 2 H2O + H(+) [RHEA:26152]
